Terpenoid backbone biosynthesis - Nocardioides rotundus
KEGG pathway nro00900
Organism: Nocardioides rotundus (Prokaryotes > Bacteria > Actinomycetota > Nocardioides)
Genes are placed on KEGG's reference pathway by orthology. The organism may not use every step.
Class: Metabolism > Metabolism of terpenoids and polyketides

Terpenoids, also known as isoprenoids, are a large class of natural products consisting of isoprene (C5) units. There are two biosynthetic pathways, the mevalonate pathway and the non-mevalonate pathway or the MEP/DOXP pathway, for the terpenoid building blocks: isopentenyl diphosphate (IPP) and dimethylallyl diphosphate (DMAPP). The action of prenyltransferases then generates higher-order building blocks: geranyl diphosphate (GPP), farsenyl diphosphate (FPP), and geranylgeranyl diphosphate (GGPP), which are the precursors of monoterpenoids (C10), sesquiterpenoids (C15), and diterpenoids (C20), respectively. Condensation of these building blocks gives rise to the precursors of sterols (C30) and carotenoids (C40). The MEP/DOXP pathway is absent in higher animals and fungi, but in green plants the MEP/DOXP and mevalonate pathways co-exist in separate cellular compartments. The MEP/DOXP pathway, operating in the plastids, is responsible for the formation of essential oil monoterpenes and linalyl acetate, some sesquiterpenes, diterpenes, and carotenoids and phytol. The mevalonate pathway, operating in the cytosol, gives rise to triterpenes, sterols, and most sesquiterpenes.

## C5 isoprenoid biosynthesis, non-mevalonate pathway (module M00096, partly present)
Step 1: D-Glyceraldehyde 3-phosphate + Pyruvate <=> 1-Deoxy-D-xylulose 5-phosphate. Pyruvate + D-Glyceraldehyde 3-phosphate <=> 1-Deoxy-D-xylulose 5-phosphate + CO2 (R05636, EC 2.2.1.7). Catalysed by 1-deoxy-D-xylulose-5-phosphate synthase: dxs (K8W59_09780).
Step 2: 1-Deoxy-D-xylulose 5-phosphate => 2-C-Methyl-D-erythritol 4-phosphate. 2-C-Methyl-D-erythritol 4-phosphate + NADP+ <=> 1-Deoxy-D-xylulose 5-phosphate + NADPH + H+ (R05688, EC 1.1.1.267). Catalysed by 1-deoxy-D-xylulose-5-phosphate reductoisomerase: K8W59_13330.
Step 3: 2-C-Methyl-D-erythritol 4-phosphate => 4-(Cytidine 5'-diphospho)-2-C-methyl-D-erythritol. 2-C-Methyl-D-erythritol 4-phosphate + CTP <=> 4-(Cytidine 5'-diphospho)-2-C-methyl-D-erythritol + Diphosphate (R05633, EC 2.7.7.60). Catalysed by 2-C-methyl-D-erythritol 4-phosphate cytidylyltransferase: K8W59_15225, K8W59_15240.
Step 4: 4-(Cytidine 5'-diphospho)-2-C-methyl-D-erythritol => 2-Phospho-4-(cytidine 5'-diphospho)-2-C-methyl-D-erythritol. 4-(Cytidine 5'-diphospho)-2-C-methyl-D-erythritol + ATP <=> 2-Phospho-4-(cytidine 5'-diphospho)-2-C-methyl-D-erythritol + ADP (R05634, EC 2.7.1.148). Catalysed by 4-diphosphocytidyl-2-C-methyl-D-erythritol kinase: K8W59_04615.
Step 5: 2-Phospho-4-(cytidine 5'-diphospho)-2-C-methyl-D-erythritol => 2-C-Methyl-D-erythritol 2,4-cyclodiphosphate. 2-Phospho-4-(cytidine 5'-diphospho)-2-C-methyl-D-erythritol <=> 2-C-Methyl-D-erythritol 2,4-cyclodiphosphate + CMP (R05637, EC 4.6.1.12). Catalysed by 2-C-methyl-D-erythritol 2,4-cyclodiphosphate synthase: ispF (K8W59_15210).
Step 6: 2-C-Methyl-D-erythritol 2,4-cyclodiphosphate => 1-Hydroxy-2-methyl-2-butenyl 4-diphosphate. 2-C-Methyl-D-erythritol 2,4-cyclodiphosphate + 2 Reduced ferredoxin <=> 1-Hydroxy-2-methyl-2-butenyl 4-diphosphate + H2O + 2 Oxidized ferredoxin (R08689, EC 1.17.7.1). Catalysed by (E)-4-hydroxy-3-methylbut-2-enyl-diphosphate synthase: ispG (K8W59_13320). Alternatively: 1-Hydroxy-2-methyl-2-butenyl 4-diphosphate + H2O + Oxidized flavodoxin <=> 2-C-Methyl-D-erythritol 2,4-cyclodiphosphate + Reduced flavodoxin (R10859, EC 1.17.7.3). Catalysed by (E)-4-hydroxy-3-methylbut-2-enyl-diphosphate synthase: ispG.
Step 7: 1-Hydroxy-2-methyl-2-butenyl 4-diphosphate => Isopentenyl diphosphate. 1-Hydroxy-2-methyl-2-butenyl 4-diphosphate + 2 Reduced ferredoxin + 2 H+ <=> Isopentenyl diphosphate + 2 Oxidized ferredoxin + H2O (R05884, EC 1.17.7.4). Catalysed by 4-hydroxy-3-methylbut-2-en-1-yl diphosphate reductase: K8W59_03980.
Step 8: Isopentenyl diphosphate <=> Dimethylallyl diphosphate. Reaction R01123. No gene is listed for this step.

## C10-C20 isoprenoid biosynthesis, bacteria (module M00364, partly present)
Step 1: Dimethylallyl diphosphate + Isopentenyl diphosphate => Geranyl diphosphate. Dimethylallyl diphosphate + Isopentenyl diphosphate <=> Diphosphate + Geranyl diphosphate (R01658, EC 2.5.1.1). Catalysed by geranylgeranyl diphosphate synthase, type I: K8W59_05705.
Step 2: Geranyl diphosphate + Isopentenyl diphosphate => trans,trans-Farnesyl diphosphate. Geranyl diphosphate + Isopentenyl diphosphate <=> Diphosphate + trans,trans-Farnesyl diphosphate (R02003, EC 2.5.1.10). Catalysed by geranylgeranyl diphosphate synthase, type I: K8W59_05705.
Step 3: trans,trans-Farnesyl diphosphate + Isopentenyl diphosphate => Geranylgeranyl diphosphate. trans,trans-Farnesyl diphosphate + Isopentenyl diphosphate <=> Diphosphate + Geranylgeranyl diphosphate (R02061, EC 2.5.1.29). Catalysed by geranylgeranyl diphosphate synthase, type I: K8W59_05705.

## Further reactions
* Acetyl-CoA <=> Acetoacetyl-CoA. 2 Acetyl-CoA <=> CoA + Acetoacetyl-CoA (R00238, EC 2.3.1.9). Catalysed by acetyl-CoA C-acetyltransferase: K8W59_09700, K8W59_10995, K8W59_14535, K8W59_19810, K8W59_00730.
* Geranyl diphosphate + Isopentenyl diphosphate => 2-cis,6-trans-Farnesyl diphosphate. Geranyl diphosphate + Isopentenyl diphosphate <=> 2-cis,6-trans-Farnesyl diphosphate + Diphosphate (R08528, EC 2.5.1.68). Catalysed by short-chain Z-isoprenyl diphosphate synthase: K8W59_03795.
* 1-Hydroxy-2-methyl-2-butenyl 4-diphosphate => Dimethylallyl diphosphate. Dimethylallyl diphosphate + 2 Oxidized ferredoxin + H2O <=> 1-Hydroxy-2-methyl-2-butenyl 4-diphosphate + 2 Reduced ferredoxin + 2 H+ (R08210, EC 1.17.7.4). Catalysed by 4-hydroxy-3-methylbut-2-en-1-yl diphosphate reductase: K8W59_03980.
* trans,trans-Farnesyl diphosphate => di-trans,poly-cis-Undecaprenyl diphosphate. trans,trans-Farnesyl diphosphate + 8 Isopentenyl diphosphate <=> di-trans,poly-cis-Undecaprenyl diphosphate + 8 Diphosphate (R06447, EC 2.5.1.31). Catalysed by undecaprenyl diphosphate synthase: K8W59_06070.

## Compounds on the reference map, across all species
Pyruvate; Acetyl-CoA; D-Glyceraldehyde 3-phosphate; Isopentenyl diphosphate; Dimethylallyl diphosphate; Acetoacetyl-CoA; Geranyl diphosphate; Geranylgeranyl diphosphate; (S)-3-Hydroxy-3-methylglutaryl-CoA; (R)-Mevalonate; trans,trans-Farnesyl diphosphate; (R)-5-Phosphomevalonate; (2E,6E)-Farnesol; (R)-5-Diphosphomevalonate; all-trans-Hexaprenyl diphosphate; cis-1,4-Polyisoprene; 2-trans,6-trans-Farnesal; all-trans-Nonaprenyl diphosphate; all-trans-Octaprenyl diphosphate; all-trans-Heptaprenyl diphosphate; Protein C-terminal S-farnesyl-L-cysteine; di-trans,poly-cis-Undecaprenyl diphosphate; Protein C-terminal S-farnesyl-L-cysteine methyl ester; Phytyl diphosphate; ditrans,polycis-Polyprenyl diphosphate; Polyprenol; 2-C-Methyl-D-erythritol 4-phosphate; 4-(Cytidine 5'-diphospho)-2-C-methyl-D-erythritol; 2-Phospho-4-(cytidine 5'-diphospho)-2-C-methyl-D-erythritol; 1-Deoxy-D-xylulose 5-phosphate; 2-C-Methyl-D-erythritol 2,4-cyclodiphosphate; 1-Hydroxy-2-methyl-2-butenyl 4-diphosphate; Isoprene; 2-cis,6-trans-Farnesyl diphosphate; all-trans-Decaprenyl diphosphate; trans,octacis-Decaprenyl diphosphate; Farnesylcysteine; 2-cis,6-cis-Farnesyl diphosphate; tritrans,heptacis-Undecaprenyl diphosphate; trans,polycis-Polyprenyl diphosphate; S-Farnesyl protein; trans,trans-Farnesyl phosphate; Isopentenyl phosphate; (R)-Mevalonate 3-phosphate; (R)-Mevalonate 3,5-bisphosphate; trans-Anhydromevalonate 5-phosphate

## Related pathways
* Glycolysis / Gluconeogenesis; Ubiquinone and other terpenoid-quinone biosynthesis; Cysteine and methionine metabolism
